Organism: Elaeis guineensis
Source: MapMan bin assignment (PLAZA 5.0)

Genes assigned to this bin (2):
- p5.00_sc00188_p0010
- p5.00_sc00542_p0003

MapMan bin: Cytoskeleton organisation > nuclear dynamics > nuclear shape determination > regulatory factor (NEAP)
Identifier: 20.4.3.3
Parent bin: Cytoskeleton organisation > nuclear dynamics > nuclear shape determination
